L-methionine biosynthesis via de novo pathway in Alteromonas aestuariivivens

Class: Amino-acid biosynthesis. Proteins placed by automatic annotation (unreviewed entries).

Sub-pathway: L-homoserine from L-aspartate
Step 1 of 3: aspartate kinase (EC 2.7.2.4). Genes: lysC (DXV75_03655, A0A3D8MCD5)
  L-aspartate + ATP = 4-phospho-L-aspartate + ADP [RHEA:23776]
Step 1 of 3: aspartate kinase (EC 2.7.2.4); homoserine dehydrogenase (EC 1.1.1.3). Genes: DXV75_00740 (A0A3D8MDV9)
  L-aspartate + ATP = 4-phospho-L-aspartate + ADP [RHEA:23776]
  L-homoserine + NAD(+) = L-aspartate 4-semialdehyde + NADH + H(+) [RHEA:15757]
  L-homoserine + NADP(+) = L-aspartate 4-semialdehyde + NADPH + H(+) [RHEA:15761]
Step 2 of 3: aspartate-semialdehyde dehydrogenase (EC 1.2.1.11). Genes: asd (DXV75_13030, A0A3D8M4E5)
  L-aspartate 4-semialdehyde + phosphate + NADP(+) = 4-phospho-L-aspartate + NADPH + H(+) [RHEA:24284]

Sub-pathway: O-succinyl-L-homoserine from L-homoserine
Step 1 of 1: homoserine O-succinyltransferase (EC 2.3.1.46). Genes: metAS (DXV75_10740, A0A3D8M667)
  L-homoserine + succinyl-CoA = O-succinyl-L-homoserine + CoA [RHEA:22008]
